Organism: Mus musculus (translated from human by orthology)

Regulation collected from pathway and interaction resources:
1. Tp53 (Cellular tumor antigen p53) inhibits [this gene product] [SPIKE; PMID 18431400]
2. Atf4 (Cyclic AMP-dependent transcription factor ATF-4) induces transcription of [this gene product] [ExTRI, NTNU.Curated, ReMap, DoRothEA confidence D; PMID 18697751, 19240036]
3. Esr1 (Estrogen receptor) induces transcription of [this gene product] [ExTRI, HTRIdb, NTNU.Curated, PAZAR, DoRothEA confidence D; PMID 25056967, 18414489]
4. Ar (Androgen receptor) regulates transcription of [this gene product] [HTRIdb; PMID 20610535]
5. Ddit3 (DDIT3 upstream open reading frame protein) induces transcription of [this gene product] [HTRI, HTRIdb, DoRothEA confidence D; PMID 18940792]
6. Ddit3 (DNA damage-inducible transcript 3 protein) induces transcription of [this gene product] [HTRI, HTRIdb, DoRothEA confidence D; PMID 18940792]
7. Foxa1 (Hepatocyte nuclear factor 3-alpha) regulates transcription of [this gene product] [HOCOMOCO, JASPAR, PAZAR, DoRothEA confidence C; PMID 21572391]
8. Foxp3 (Forkhead box protein P3) regulates transcription of [this gene product] [HTRIdb; PMID 20554955]
9. Binding partners, no direction known: Stx11 [HPRD, SPIKE; PMID 16169070]

Target: Slc38a2
Identifier: Q8CFE6
Protein name: Sodium-coupled neutral amino acid symporter 2